Pathway: Porphyrin metabolism - Acinetobacter lwoffii
KEGG pathway alw00860
Organism: Acinetobacter lwoffii (Prokaryotes > Bacteria > other Gammaproteobacteria > Acinetobacter)
Genes are placed on KEGG's reference pathway by orthology. The organism may not use every step.
Class: Metabolism > Metabolism of cofactors and vitamins

## Heme biosynthesis, plants and bacteria, glutamate => heme (module M00121, complete in this genome)
1. L-Glutamate => L-Glutamyl-tRNA(Glu). tRNA(Glu) + L-Glutamate + ATP <=> L-Glutamyl-tRNA(Glu) + Diphosphate + AMP (R05578, EC 6.1.1.17). Catalysed by glutamyl-tRNA synthetase: FOB21_08150.
2. L-Glutamyl-tRNA(Glu) => (S)-4-Amino-5-oxopentanoate. L-Glutamyl-tRNA(Glu) + NADPH + H+ <=> (S)-4-Amino-5-oxopentanoate + tRNA(Glu) + NADP+ (R04109, EC 1.2.1.70). Catalysed by glutamyl-tRNA reductase: FOB21_05570.
3. (S)-4-Amino-5-oxopentanoate => 5-Aminolevulinate. 5-Aminolevulinate <=> (S)-4-Amino-5-oxopentanoate (R02272, EC 5.4.3.8). Catalysed by glutamate-1-semialdehyde 2,1-aminomutase: hemL (FOB21_16135).
4. 5-Aminolevulinate => Porphobilinogen. 2 5-Aminolevulinate <=> Porphobilinogen + 2 H2O (R00036, EC 4.2.1.24). Catalysed by porphobilinogen synthase: hemB (FOB21_13500).
5. Porphobilinogen => Hydroxymethylbilane. 4 Porphobilinogen + H2O <=> Hydroxymethylbilane + 4 Ammonia (R00084, EC 2.5.1.61). Catalysed by hydroxymethylbilane synthase: hemC (FOB21_11180).
6. Hydroxymethylbilane => Uroporphyrinogen III. Hydroxymethylbilane <=> Uroporphyrinogen III + H2O (R03165, EC 4.2.1.75). Catalysed by uroporphyrinogen-III synthase: FOB21_11185.
7. Uroporphyrinogen III => Coproporphyrinogen III. Uroporphyrinogen III <=> Coproporphyrinogen III + 4 CO2 (R03197, EC 4.1.1.37). Catalysed by uroporphyrinogen decarboxylase: FOB21_14950.
8. Coproporphyrinogen III => Protoporphyrinogen IX. Coproporphyrinogen III + Oxygen <=> Protoporphyrinogen IX + 2 CO2 + 2 H2O (R03220, EC 1.3.3.3). Catalysed by coproporphyrinogen III oxidase: hemF (FOB21_07695). Alternatively: Coproporphyrinogen III + 2 S-Adenosyl-L-methionine <=> Protoporphyrinogen IX + 2 CO2 + 2 L-Methionine + 2 5'-Deoxyadenosine (R06895, EC 1.3.98.3). Catalysed by oxygen-independent coproporphyrinogen III oxidase: hemN (FOB21_07690).
9. Protoporphyrinogen IX => Protoporphyrin. Protoporphyrinogen IX + 3 Acceptor <=> Protoporphyrin + 3 Reduced acceptor (R12605, EC 1.3.99.-). Catalysed by protoporphyrinogen IX oxidase: FOB21_13305.
10. Protoporphyrin => Heme. Protoporphyrin + Fe2+ <=> Heme + 2 H+ (R00310, EC 4.98.1.1). Catalysed by protoporphyrin/coproporphyrin ferrochelatase: FOB21_11545.

## Siroheme biosynthesis, glutamyl-tRNA => siroheme (module M00846, complete in this genome)
1. L-Glutamyl-tRNA(Glu) => (S)-4-Amino-5-oxopentanoate. Reaction R04109 (FOB21_05570), as in step 2 of module M00121.
2. (S)-4-Amino-5-oxopentanoate => 5-Aminolevulinate. Reaction R02272 (hemL), as in step 3 of module M00121.
3. 5-Aminolevulinate => Porphobilinogen. Reaction R00036 (hemB), as in step 4 of module M00121.
4. Porphobilinogen => Hydroxymethylbilane. Reaction R00084 (hemC), as in step 5 of module M00121.
5. Hydroxymethylbilane => Uroporphyrinogen III. Reaction R03165 (FOB21_11185), as in step 6 of module M00121.
6. Uroporphyrinogen III => Precorrin 2. 2 S-Adenosyl-L-methionine + Uroporphyrinogen III <=> 2 S-Adenosyl-L-homocysteine + Precorrin 2 (R03194, EC 2.1.1.107). Catalysed by uroporphyrin-III C-methyltransferase / precorrin-2 dehydrogenase / sirohydrochlorin ferrochelatase: cobA (FOB21_05725).
7. Precorrin 2 => Sirohydrochlorin. Precorrin 2 + NAD+ <=> Sirohydrochlorin + NADH + H+ (R03947, EC 1.3.1.76). Catalysed by uroporphyrin-III C-methyltransferase / precorrin-2 dehydrogenase / sirohydrochlorin ferrochelatase: cobA.
8. Sirohydrochlorin => Siroheme. Siroheme + 2 H+ <=> Fe2+ + Sirohydrochlorin (R02864, EC 4.99.1.4). Catalysed by uroporphyrin-III C-methyltransferase / precorrin-2 dehydrogenase / sirohydrochlorin ferrochelatase: cobA.

## Further reactions
- Cob(II)yrinate a,c diamide => Adenosyl cobyrinate a,c diamide. 2 ATP + 2 Cob(II)yrinate a,c diamide + [Reduced NADPH---hemoprotein reductase] <=> 2 Triphosphate + 2 Adenosyl cobyrinate a,c diamide + [Oxidized NADPH---hemoprotein reductase] (R12184, EC 2.5.1.17). Catalysed by cob(I)alamin adenosyltransferase: FOB21_12635.
- Coproporphyrin III => Fe-coproporphyrin III. Fe-coproporphyrin III + 2 H+ <=> Coproporphyrin III + Fe2+ (R11329, EC 4.99.1.9). Catalysed by protoporphyrin/coproporphyrin ferrochelatase: FOB21_11545.
- Cob(I)yrinate a,c diamide => Adenosyl cobyrinate a,c diamide. Cob(I)yrinate a,c diamide + ATP <=> Adenosyl cobyrinate a,c diamide + Triphosphate (R05220, EC 2.5.1.17). Catalysed by cob(I)alamin adenosyltransferase: FOB21_12635.
- Uroporphyrinogen I => Coproporphyrinogen I. Uroporphyrinogen I <=> Coproporphyrinogen I + 4 CO2 (R04972, EC 4.1.1.37). Catalysed by uroporphyrinogen decarboxylase: FOB21_14950.
- Fe2+ => Fe3+. Oxygen + 4 Fe2+ + 4 H+ <=> 4 Fe3+ + 2 H2O (R00078, EC 1.16.3.1). Catalysed by bacterioferritin: bfr (FOB21_13155), bfr (FOB21_08000).
- Heme => Heme O. Heme + H2O + trans,trans-Farnesyl diphosphate <=> Heme O + Diphosphate (R07411, EC 2.5.1.141). Catalysed by heme o synthase: cyoE (FOB21_02805).
- Cob(I)alamin => Cobamide coenzyme. ATP + Cob(I)alamin <=> Triphosphate + Cobamide coenzyme (R01492, EC 2.5.1.17). Catalysed by cob(I)alamin adenosyltransferase: FOB21_12635.
- Cobinamide => Adenosyl cobinamide. ATP + Cobinamide <=> Triphosphate + Adenosyl cobinamide (R07268, EC 2.5.1.17). Catalysed by cob(I)alamin adenosyltransferase: FOB21_12635.

## Modules complete in this genome
- Heme biosynthesis, plants and bacteria, glutamate => heme (M00121)
- Siroheme biosynthesis, glutamyl-tRNA => siroheme (M00846)
